Organism: Quercus lobata
Source: MapMan bin assignment (PLAZA 5.0)

Genes assigned to this bin (3):
- LOC115959810 (40S ribosomal protein S20-2-like)
- LOC115959811 (40S ribosomal protein S20-1-like)
- QL09p019008

MapMan bin: Protein biosynthesis > ribosome biogenesis > small ribosomal subunit (SSU) > SSU proteome > component RPS20
Identifier: 17.1.3.1.22
Parent bin: Protein biosynthesis > ribosome biogenesis > small ribosomal subunit (SSU) > SSU proteome
